Longevity regulating pathway - multiple species - Drosophila erecta
KEGG pathway der04213
Organism: Drosophila erecta (Eukaryotes > Animals > Insects > Diptera)
Genes are placed on KEGG's reference pathway by orthology. The organism may not use every step.
Class: Organismal Systems > Aging

Aging is a complex process of accumulation of molecular, cellular, and organ damage, leading to loss of function and increased vulnerability to disease and death. Despite the complexity of aging, recent work has shown that dietary restriction (DR) and genetic down-regulation of nutrient-sensing pathways, namely IIS (insulin/insulin-like growth factor signalling) and TOR (target-of- rapamycin) can substantially increase healthy life span of laboratory model organisms. These nutrient signaling pathways are conserved in various organisms. In worms, flies, and mammals, DR reduces signalling through IIS/TOR pathways, deactivating the PI3K/Akt/TOR intracellular signalling cascade and consequently activating the antiaging FOXO family transcription factor(s). In yeast, the effects of DR on life- span extension are associated with reduced activities of the TOR/Sch9 and Ras/PKA pathways and require the serine-threonine kinase Rim15 and transcription factors Gis1 and Msn2/4. These transcription factors (FOXO, DAF-16, Gis1, and Msn2/4) transactivate genes involved in resistance to oxidative stress, energy metabolism, DNA damage repair, glucose metabolism, autophagy and protection of proteins by chaperones.

## Interactions and regulation (reference wiring, genes placed by orthology)
- Ilp6 activates 6553414 [IGF1R].
- 6553414 [IGF1R] activates Ras85D.
- Ras85D activates Pi3K92E/Pi3K21B.
- Pi3K92E/Pi3K21B activates Phosphatidylinositol-3,4,5-trisphosphate.
- Phosphatidylinositol-3,4,5-trisphosphate activates Akt.
- Akt activates rut group (rut, Adcy2, Ac3, Adcy8, Ac13E).
- Akt inhibits foxo by phosphorylation.
- Akt activates Tor/raptor by phosphorylation.
- Akt indirectly activates AMPKalpha/alc/SNF4Agamma.
- rut group activates 3',5'-Cyclic AMP.
- 3',5'-Cyclic AMP activates Pka-C1/Pka-C2/6555152 [PKA].
- Pka-C1/Pka-C2/6555152 [PKA] inhibits foxo by phosphorylation.
- foxo induces expression of Sod2, 6546065 [katE]/6543197 [katE] and Atg5.
- AMPKalpha/alc/SNF4Agamma inhibits Tor/raptor.
- Tor/raptor activates S6k by phosphorylation.
- chico activates Pi3K92E/Pi3K21B.
- Ilp2 group (Ilp2, Ilp1, Ilp3, Ilp4, Ilp6, Ilp7, 6546022 [INS]) activates 6553414 [IGF1R].
- 6553414 [IGF1R] activates chico and Pi3K92E/Pi3K21B.
- foxo induces expression of Sod2 group (Sod2, Sod1, Sod3, 6554503 [SOD1]) and Hsc70-1 group (Hsc70-1, Hsc70-4, Hsc70-2, Hsp70Aa, Hsp68, l(2)efl, 6553767 [HSPA1_6_8], 6553724 [HSPA1_6_8], 6554050 [HSPA1_6_8], 113564842 [HSPA1_6_8], 6553763 [HSPA1_6_8]).
- Tor/raptor inhibits Thor.
- Thor induces expression of Sod2 group and Hsc70-1 group.
- Sirt1 activates foxo.
- HDAC1 indirectly inhibits Sirt1.
- chico activates Pi3K92E.
- Pi3K92E activates Phosphatidylinositol-3,4,5-trisphosphate.
- S6k inhibits 6555453 [FOXA2].
- 6555453 [FOXA2] induces expression of Sod2 and 6546065 [katE]/6543197 [katE].
- Ras85D activates ACXD group (ACXD, ACXA, ACXC, ACXB, ACXE, 6546484 [adenylate cyclase], 6546415 [adenylate cyclase]).
- ACXD group activates 3',5'-Cyclic AMP.

## Genes
- 6546022: probable insulin-like peptide 5 [K04526]
- Ilp2 (6546017): probable insulin-like peptide 2 [K04526]
- Ilp1 (6546016): probable insulin-like peptide 1 [K04526]
- Ilp3 (6546018): probable insulin-like peptide 3 [K04526]
- Ilp4 (6546019): probable insulin-like peptide 4 [K04526]
- Ilp6 (6555537): probable insulin-like peptide 6 [K05459]
- 6553414: insulin-like receptor [K05087; EC 2.7.10.1]
- chico (6542588): insulin receptor substrate 1 [K16172]
- Ras85D (6551803): ras-like protein 1 [K07827]
- Pi3K92E (6553598): phosphatidylinositol 4,5-bisphosphate 3-kinase catalytic subunit delta isoform [K00922; EC 2.7.1.153]
- Pi3K21B (6543312): phosphatidylinositol 3-kinase regulatory subunit gamma [K02649]
- Akt (6553218): RAC serine/threonine-protein kinase [K04456; EC 2.7.11.1]
- rut (6550736): Ca(2+)/calmodulin-responsive adenylate cyclase isoform X1 [K08041; EC 4.6.1.1]
- Adcy2 (6545709): adenylate cyclase type 2 isoform X2 [K08042; EC 4.6.1.1]
- Ac3 (6548790): adenylate cyclase type 3 isoform X1 [K08043; EC 4.6.1.1]
- Adcy8 (6546178): adenylate cyclase type 8 isoform X2 [K08048; EC 4.6.1.1]
- Ac13E (6550781): adenylate cyclase type 9 [K08049; EC 4.6.1.1]
- Pka-C1 (6540831): cAMP-dependent protein kinase catalytic subunit [K04345; EC 2.7.11.11]
- Pka-C2 (6555151): protein kinase DC1 isoform X1 [K04345; EC 2.7.11.11]
- 6555152: protein kinase DC1 [K04345; EC 2.7.11.11]
- foxo (6552842): forkhead box protein O [K09408]
- Sod2 (6548498): superoxide dismutase [Mn], mitochondrial [K04564; EC 1.15.1.1]
- 6546065: catalase [K03781; EC 1.11.1.6]
- 6543197: catalase [K03781; EC 1.11.1.6]
- Atg5 (6551683): autophagy protein 5 [K08339]
- AMPKalpha (6555730): 5'-AMP-activated protein kinase catalytic subunit alpha-2 [K07198; EC 2.7.11.31]
- alc (6541042): 5'-AMP-activated protein kinase subunit beta-1 [K07199]
- SNF4Agamma (6553541): uncharacterized protein LOC6553541 isoform X3 [K07200]
- Tor (6541133): serine/threonine-protein kinase Tor [K07203; EC 2.7.11.1]
- raptor (26526319): regulatory-associated protein of mTOR [K07204]
- S6k (6544636): ribosomal protein S6 kinase beta-2 [K04688; EC 2.7.11.1]
- Sirt1 (6541429): NAD-dependent histone deacetylase sirtuin-1 [K11411; EC 2.3.1.286]
- Ilp7 (6550903): probable insulin-like peptide 7 [K19805]
- 6554503: superoxide dismutase [Cu-Zn], chloroplastic isoform X1 [K04565; EC 1.15.1.1]
- Sod1 (6543848): superoxide dismutase [Cu-Zn] [K04565; EC 1.15.1.1]
- Sod3 (6546872): extracellular superoxide dismutase [Cu-Zn] isoform X2 [K04565; EC 1.15.1.1]
- Thor (6541155): eukaryotic translation initiation factor 4E-binding protein 3 [K18644]
- Hsc70-1 (6545627): heat shock 70 kDa protein cognate 1 isoform X1 [K03283]
- Hsc70-4 (6553110): heat shock 70 kDa protein cognate 4 [K03283]
- Hsc70-2 (6553734): heat shock 70 kDa protein cognate 2 [K03283]
- 6553767: major heat shock 70 kDa protein Ba [K03283]
- 6553724: major heat shock 70 kDa protein Ba [K03283]
- 6554050: major heat shock 70 kDa protein Ba [K03283]
- Hsp70Aa (6554051): major heat shock 70 kDa protein Ba [K03283]
- Hsp68 (6554353): heat shock protein 68 [K03283]
- 113564842: major heat shock 70 kDa protein Ba [K03283]
- 6553763: major heat shock 70 kDa protein Ba [K03283]
- l(2)efl (6547866): protein lethal(2)essential for life [K09542]
- HDAC1 (6543948): histone deacetylase Rpd3 [K06067; EC 3.5.1.98]
- 6555453: protein fork head [K08035]
- 6546484: adenylyl cyclase X E [K01768; EC 4.6.1.1]
- 6546415: adenylyl cyclase X E [K01768; EC 4.6.1.1]
- ACXD (6546483): adenylyl cyclase X E isoform X1 [K01768; EC 4.6.1.1]
- ACXA (6542474): adenylyl cyclase X E [K01768; EC 4.6.1.1]
- ACXC (6542523): adenylyl cyclase X E [K01768; EC 4.6.1.1]
- ACXB (6543320): adenylyl cyclase X E [K01768; EC 4.6.1.1]
- ACXE (6541869): adenylyl cyclase X E [K01768; EC 4.6.1.1]
